# Protein modification > phosphorylation > TKL protein kinase superfamily > protein kinase (LRR-I)

Organism: Oropetium thomaeum
Source: MapMan bin assignment (PLAZA 5.0)

Genes assigned to this bin (5):
Ot_Chr2_g16090 Ot_Chr2_gn32844 Ot_Chr3_gn33539 Ot_Chr7_g16567 Ot_Chr9_g23331

Identifier: 18.4.1.1
Parent bin: Protein modification > phosphorylation > TKL protein kinase superfamily
